Glycine biosynthesis in Kocuria varians

Class: Amino-acid biosynthesis. Proteins placed by automatic annotation (unreviewed entries).

Sub-pathway: glycine from L-serine
Step 1 of 1: glycine hydroxymethyltransferase (EC 2.1.2.1). Genes: glyA (KVA01_05270, A0A4Y4D1Y1), glyA1 (CIB50_0001296, A0A7D7L2V5)
  (6R)-5,10-methylene-5,6,7,8-tetrahydrofolate + glycine + H2O = (6S)-5,6,7,8-tetrahydrofolate + L-serine [RHEA:15481]
